Hydrogen sulfide biosynthesis in Providencia heimbachae ATCC 35613

Class: Sulfur metabolism. Proteins placed by automatic annotation (unreviewed entries).

Sub-pathway: sulfite from sulfate
Step 1 of 3: sulfate adenylyltransferase (EC 2.7.7.4). Genes: cysD (M998_3035, A0A1B7JNN7), cysN (M998_3036, A0A1B7JPA8)
  sulfate + ATP + H(+) = adenosine 5'-phosphosulfate + diphosphate [RHEA:18133]
Step 2 of 3: adenylyl-sulfate kinase (EC 2.7.1.25). Genes: cysC (M998_3037, A0A1B7JNR2)
  adenosine 5'-phosphosulfate + ATP = 3'-phosphoadenylyl sulfate + ADP + H(+) [RHEA:24152]
Step 3 of 3: phosphoadenylyl-sulfate reductase (thioredoxin) (EC 1.8.4.8). Genes: cysH (M998_3033, A0A1B7JNQ3)
  [thioredoxin]-disulfide + sulfite + adenosine 3',5'-bisphosphate + 2 H(+) = [thioredoxin]-dithiol + 3'-phosphoadenylyl sulfate [RHEA:11724]

Sub-pathway: hydrogen sulfide from sulfite (NADPH route)
Step 1 of 1: assimilatory sulfite reductase (NADPH) (EC 1.8.1.2). Genes: cysJ (M998_3031, A0A1B7JNN9), cysI (M998_3032, A0A1B7JNR6)
  hydrogen sulfide + 3 NADP(+) + 3 H2O = sulfite + 3 NADPH + 4 H(+) [RHEA:13801]
